One subsystem of EMBL GEMs Sphingopyxis alaskensis RB2256, a genome-scale metabolic model of Sphingopyxis alaskensis RB2256: 36 reactions and 18 genes.
The model file names no subsystems; reactions are grouped by the subsystem or pathway that their identifiers have in BiGG, VMH, KEGG or MetaCyc, so a group may be only a fragment of its pathway.

- Arsenate + 2 Reduced glutathione -> Arsenite + Oxidized glutathione + H2O in the cytosol. Arsenate reductase (EC 1.20.4.1), no gene assigned.
- Calcium [cytosol] + Sodium [periplasm] <-> Sodium [cytosol] + Calcium [periplasm]. Calcium / sodium antiporter (1:1), no gene assigned.
- H+ [cytosol] + 2 Chloride [periplasm] -> 2 Chloride [cytosol] + H+ [periplasm]. Chloride transport out via proton antiport (2:1) (periplasm), no gene assigned.
- ATP [cytosol] + Co2+ [cytosol] + H2O [cytosol] -> ADP [cytosol] + H+ [cytosol] + Phosphate [cytosol] + Co2+ [periplasm]. Cobalt (Co+2) ABC transporter (periplasm), encoded by WP_011542853.1.
- Co2+ [cytosol] + H+ [periplasm] -> H+ [cytosol] + Co2+ [periplasm]. Cobalt (Co+2) transport out via proton antiport (periplasm), encoded by WP_011542855.1.
- 4 Cu+ + 4 H+ + O2 -> 4 Cu2+ + 2 H2O in the periplasm. Cuprous Oxidase (Cu+1) (EC 1.16.3), encoded by WP_084764665.1.
- ATP [cytosol] + Cu2+ [cytosol] + H2O [cytosol] -> ADP [cytosol] + H+ [cytosol] + Phosphate [cytosol] + Cu2+ [periplasm]. Copper (Cu+2) ABC transporter (periplasm) (EC 3.6.3.4), encoded by WP_011542815.1 or WP_011542853.1.
- Reduced FMN + Isethionic acid + O2 -> FMN + Glycolaldehyde + H+ + H2O + Sulfite in the cytosol. FMNH2-dependent monooxygenase (EC 1.14.14.5), encoded by WP_011541953.1.
- Reduced FMN + Methanesulfonate + O2 -> Formaldehyde + FMN + H+ + H2O + Sulfite in the cytosol. FMNH2-dependent monooxygenase (methanesulfonate) (EC 1.14.14.5), encoded by WP_011541953.1.
- Ethanesulfonate + Reduced FMN + O2 -> Acetaldehyde + FMN + H+ + H2O + Sulfite in the cytosol. FMNH2-dependent monooxygenase (ethanesulfonate), encoded by WP_011541953.1.
- Butanesulfonate + Reduced FMN + O2 -> Butanal + FMN + H+ + H2O + Sulfite in the cytosol. FMNH2-dependent monooxygenase (butanesulfonate) (EC 1.14.14.5), encoded by WP_011541953.1.
- Reduced FMN + O2 + Sulfoacetate -> FMN + Glyoxylate + H+ + H2O + Sulfite in the cytosol. FMNH2-dependent monooxygenase (sulfoacetate), encoded by WP_011541953.1.
- ATP [cytosol] + H2O [cytosol] + Fe2+ [periplasm] -> ADP [cytosol] + Fe2+ [cytosol] + H+ [cytosol] + Phosphate [cytosol]. Iron (II) transport via ABC system (periplasm), encoded by WP_011541045.1 or WP_011541998.1.
- ATP [cytosol] + H2O [cytosol] + Fe-enterobactin [periplasm] -> ADP [cytosol] + Fe-enterobactin [cytosol] + H+ [cytosol] + Phosphate [cytosol]. Fe-enterobactin transport via ABC system (periplasm) (EC 3.6.3.34), no gene assigned.
- FADH2 + 2 Fe-enterobactin -> 2 Enterochelin + FAD + 2 Fe2+ + 2 H+ in the cytosol. Fe-enterobactin reduction (Fe(III)-unloading), no gene assigned.
- Enterochelin [periplasm] + H+ [periplasm] -> H+ [cytosol] + Enterochelin [extracellular space]. Enterochelin transport (secretion periplasm), encoded by WP_011542854.1.
- 4 Fe2+ + 4 H+ + O2 -> 4 Fe3+ + 2 H2O in the periplasm. Ferroxidase (EC 1.16.3.1), encoded by WP_084764665.1.
- Mn2+ [cytosol] + H+ [periplasm] -> H+ [cytosol] + Mn2+ [periplasm]. Manganese (Mn+2) transport out via proton antiport (periplasm), encoded by WP_011542855.1.
- ATP [cytosol] + H2O [cytosol] + Molybdate [periplasm] -> ADP [cytosol] + H+ [cytosol] + Molybdate [cytosol] + Phosphate [cytosol]. Molybdate transport via ABC system (periplasm) (EC 3.6.3.29), encoded by WP_011540862.1 and WP_011540863.1 and WP_011540864.1.
- Sodium [cytosol] + 2 H+ [periplasm] -> 2 H+ [cytosol] + Sodium [periplasm]. Sodium proton antiporter (H:NA is 2) (periplasm), encoded by WP_011540911.1.
- Ammonium [periplasm] <-> Ammonium [cytosol]. Ammonia reversible transport (periplasm), encoded by WP_011542611.1 (can also be spontaneous).
- ATP [cytosol] + H2O [cytosol] + Nickel [cytosol] -> ADP [cytosol] + H+ [cytosol] + Phosphate [cytosol] + Nickel [periplasm]. Nickle (Ni+2) ABC transporter (periplasm) (EC 3.6.3.24), encoded by WP_011542853.1.
- Nickel [cytosol] + H+ [periplasm] -> H+ [cytosol] + Nickel [periplasm]. Nickle (Ni+2) transport out via proton antiport (periplasm), encoded by WP_011542855.1.
- O2 [periplasm] <-> O2 [cytosol]. O2 transport via diffusion (periplasm), spontaneous (no gene).
- H+ [periplasm] + Phosphate [periplasm] <-> H+ [cytosol] + Phosphate [cytosol]. Phosphate reversible transport via symport (periplasm), encoded by WP_011541028.1.
- ATP [cytosol] + H2O [cytosol] + Salmochelin-S4-Fe-III [periplasm] -> ADP [cytosol] + H+ [cytosol] + Phosphate [cytosol] + Salmochelin-S4-Fe-III [cytosol]. Salmochelin S4 Fe III transport via ABC system periplasm, no gene assigned.
- FADH2 + 2 Salmochelin-S4-Fe-III -> FAD + 2 Fe2+ + 2 H+ + 2 Salmochelin-S4 in the cytosol. Salmochelin S4 Fe III reduction Fe III unloading, no gene assigned.
- H+ [periplasm] + Salmochelin-S4 [periplasm] -> H+ [cytosol] + Salmochelin-S4 [extracellular space]. Salmochelin S4 transport secretion periplasm, no gene assigned.
- ATP [cytosol] + H2O [cytosol] + Sulfate [periplasm] -> ADP [cytosol] + H+ [cytosol] + Phosphate [cytosol] + Sulfate [cytosol]. Sulfate transport via ABC system (periplasm) (EC 3.6.3.25), encoded by WP_011540862.1 and WP_011540863.1 and WP_011540864.1.
- ATP [cytosol] + H2O [cytosol] + Zinc [cytosol] -> ADP [cytosol] + H+ [cytosol] + Phosphate [cytosol] + Zinc [periplasm]. Zinc (Zn+2) ABC transporter, efflux (periplasm) (EC 3.6.3.5), encoded by WP_011542853.1.
- Zinc [cytosol] + H+ [periplasm] -> H+ [cytosol] + Zinc [periplasm]. Zinc (Zn+2) transport out via proton antiport (periplasm), encoded by WP_011542855.1.
- ATP [cytosol] + Cadmium [cytosol] + H2O [cytosol] -> ADP [cytosol] + H+ [cytosol] + Phosphate [cytosol] + Cadmium [periplasm]. Cadmium (Cd+2) ABC transporter (periplasm) (EC 3.6.3.46), encoded by WP_011542853.1.
- Cadmium [periplasm] -> Cadmium [cytosol]. Cadmium (+2) transport in via permease (no H+), no gene assigned.
- Cadmium [cytosol] + H+ [periplasm] -> H+ [cytosol] + Cadmium [periplasm]. Cadmium (Cd+2) transport out via proton antiport (periplasm), encoded by WP_011542855.1.
- H+ [periplasm] + Potassium [periplasm] -> H+ [cytosol] + Potassium [cytosol]. Potassium transport in via proton symport (periplasm), encoded by WP_011541805.1.
- Potassium [cytosol] + H+ [periplasm] -> H+ [cytosol] + Potassium [periplasm]. Potassium transport out via proton antiport (periplasm), encoded by WP_011540701.1 or WP_011542093.1 or WP_011542253.1.

Subsystem: Inorganic Ion Transport and Metabolism